# Vesicle trafficking > Golgi-ER retrograde trafficking > Coat protein I (COPI) coatomer machinery > coat protein complex

Organism: Ananas comosus
Source: MapMan bin assignment (PLAZA 5.0)

Vesicle trafficking > Golgi-ER retrograde trafficking > Coat protein I (COPI) coatomer machinery > coat protein complex > subunit alpha (2):
- LOC109715796 (coatomer subunit alpha-3-like)
- LOC109714204 (coatomer subunit alpha-1)

Vesicle trafficking > Golgi-ER retrograde trafficking > Coat protein I (COPI) coatomer machinery > coat protein complex > subunit beta2 (2):
Aco000445 Aco009811

Vesicle trafficking > Golgi-ER retrograde trafficking > Coat protein I (COPI) coatomer machinery > coat protein complex > subunit epsilon (1):
- LOC109720709 (coatomer subunit epsilon-1)

Vesicle trafficking > Golgi-ER retrograde trafficking > Coat protein I (COPI) coatomer machinery > coat protein complex > cargo adaptor F-subcomplex (9):
- Aco007037
- Aco007754
- Aco010348
- Aco010972
- Aco015475
- Aco015913
- Aco015917
- Aco018395
- LOC109707736 (coatomer subunit beta-1)

Identifier: 22.2.1.1
Parent bin: Vesicle trafficking > Golgi-ER retrograde trafficking > Coat protein I (COPI) coatomer machinery
Child terms with annotated genes: Vesicle trafficking > Golgi-ER retrograde trafficking > Coat protein I (COPI) coatomer machinery > coat protein complex > subunit alpha (2); Vesicle trafficking > Golgi-ER retrograde trafficking > Coat protein I (COPI) coatomer machinery > coat protein complex > subunit beta2 (2); Vesicle trafficking > Golgi-ER retrograde trafficking > Coat protein I (COPI) coatomer machinery > coat protein complex > subunit epsilon (1); Vesicle trafficking > Golgi-ER retrograde trafficking > Coat protein I (COPI) coatomer machinery > coat protein complex > cargo adaptor F-subcomplex (9)
